Pyridoxine 5'-phosphate biosynthesis in Peromyscus maniculatus bairdii

Class: Cofactor biosynthesis. Proteins placed by automatic annotation (unreviewed entries).

Sub-pathway: pyridoxine 5'-phosphate from D-erythrose 4-phosphate
Step 3 of 5: phosphoserine transaminase (EC 2.6.1.52). Genes: Psat1 (A0A6I9KYR2)
  O-phospho-L-serine + 2-oxoglutarate = 3-phosphooxypyruvate + L-glutamate [RHEA:14329]
